A KEGG organism pathway
Organism: Mycobacterium lentiflavum (Prokaryotes > Bacteria > Actinomycetota > Mycobacterium)
Projected from a reference pathway through KEGG orthologs, so not all of it need apply to this organism.

Reaction sequence 1 (genes listed for only part of it):
Step 1: Phosphoenolpyruvate + D-Erythrose 4-phosphate => 2-Dehydro-3-deoxy-D-arabino-heptonate 7-phosphate. Phosphoenolpyruvate + D-Erythrose 4-phosphate + H2O <=> 2-Dehydro-3-deoxy-D-arabino-heptonate 7-phosphate + Orthophosphate (R01826, EC 2.5.1.54). Catalysed by 3-deoxy-7-phosphoheptulonate synthase: MJO58_16345.
Step 2: 2-Dehydro-3-deoxy-D-arabino-heptonate 7-phosphate => 3-Dehydroquinate. 2-Dehydro-3-deoxy-D-arabino-heptonate 7-phosphate <=> 3-Dehydroquinate + Orthophosphate (R03083, EC 4.2.3.4). Catalysed by 3-dehydroquinate synthase: aroB (MJO58_10900).
Step 3: 3-Dehydroquinate <=> 3-Dehydroshikimate. 3-Dehydroquinate <=> 3-Dehydroshikimate + H2O (R03084, EC 4.2.1.10). Catalysed by 3-dehydroquinate dehydratase II: aroQ (MJO58_10905).
Step 4: 3-Dehydroshikimate <=> Shikimate. Reaction R02413. No gene is listed for this step.
Step 5: Shikimate => Shikimate 3-phosphate. ATP + Shikimate <=> ADP + Shikimate 3-phosphate (R02412, EC 2.7.1.71). Catalysed by shikimate kinase: MJO58_10895.
Step 6: Shikimate 3-phosphate <=> 5-O-(1-Carboxyvinyl)-3-phosphoshikimate. Phosphoenolpyruvate + Shikimate 3-phosphate <=> Orthophosphate + 5-O-(1-Carboxyvinyl)-3-phosphoshikimate (R03460, EC 2.5.1.19). Catalysed by 3-phosphoshikimate 1-carboxyvinyltransferase: aroA (MJO58_06435).
Step 7: 5-O-(1-Carboxyvinyl)-3-phosphoshikimate => Chorismate. 5-O-(1-Carboxyvinyl)-3-phosphoshikimate <=> Chorismate + Orthophosphate (R01714, EC 4.2.3.5). Catalysed by chorismate synthase: aroC (MJO58_10890).

Reaction sequence 2:
Step 1: Chorismate => Anthranilate. Chorismate + Ammonia <=> Anthranilate + Pyruvate + H2O (R00985, EC 4.1.3.27). Catalysed by anthranilate synthase component I: MJO58_12030. Alternatively: Chorismate + L-Glutamine <=> Anthranilate + Pyruvate + L-Glutamate (R00986, EC 4.1.3.27). Catalysed by anthranilate synthase component I: MJO58_12030.
Step 2: Anthranilate <=> N-(5-Phospho-D-ribosyl)anthranilate. N-(5-Phospho-D-ribosyl)anthranilate + Diphosphate <=> Anthranilate + 5-Phospho-alpha-D-ribose 1-diphosphate (R01073, EC 2.4.2.18). Catalysed by anthranilate phosphoribosyltransferase: trpD (MJO58_16420).
Step 3: N-(5-Phospho-D-ribosyl)anthranilate <=> 1-(2-Carboxyphenylamino)-1-deoxy-D-ribulose 5-phosphate (R03509, EC 5.3.1.24). Catalysed by phosphoribosyl isomerase A: priA (MJO58_11995).
Step 4: 1-(2-Carboxyphenylamino)-1-deoxy-D-ribulose 5-phosphate <=> Indoleglycerol phosphate. 1-(2-Carboxyphenylamino)-1-deoxy-D-ribulose 5-phosphate <=> Indoleglycerol phosphate + CO2 + H2O (R03508, EC 4.1.1.48). Catalysed by indole-3-glycerol phosphate synthase: trpC (MJO58_12040).
Step 5: Indoleglycerol phosphate <=> L-Tryptophan. L-Serine + Indoleglycerol phosphate <=> L-Tryptophan + D-Glyceraldehyde 3-phosphate + H2O (R02722, EC 4.2.1.20). Catalysed by tryptophan synthase alpha chain: trpA (MJO58_12050); tryptophan synthase beta chain: trpB (MJO58_12045).

Reaction sequence 3:
Step 1: Chorismate <=> Prephenate (R01715, EC 5.4.99.5). Catalysed by chorismate mutase: MJO58_14060, MJO58_22830.
Step 2: Prephenate => Phenylpyruvate. Prephenate <=> Phenylpyruvate + H2O + CO2 (R01373, EC 4.2.1.51). Catalysed by prephenate dehydratase: pheA (MJO58_27000).
Step 3: Phenylpyruvate <=> L-Phenylalanine. L-Phenylalanine + 2-Oxoglutarate <=> Phenylpyruvate + L-Glutamate (R00694, EC 2.6.1.9). Catalysed by histidinol-phosphate aminotransferase: MJO58_05060, MJO58_11980, cobC (MJO58_16705), MJO58_26625.

Reaction sequence 4:
Step 1: Chorismate <=> Prephenate. Reaction R01715 (MJO58_14060, MJO58_22830), as in step 1 of reaction sequence 3.
Step 2: Prephenate <=> 3-(4-Hydroxyphenyl)pyruvate. Prephenate + NAD+ <=> 3-(4-Hydroxyphenyl)pyruvate + CO2 + NADH + H+ (R01728, EC 1.3.1.12). Catalysed by prephenate dehydrogenase: MJO58_26470.
Step 3: 3-(4-Hydroxyphenyl)pyruvate <=> L-Tyrosine. L-Tyrosine + 2-Oxoglutarate <=> 3-(4-Hydroxyphenyl)pyruvate + L-Glutamate (R00734, EC 2.6.1.9). Catalysed by histidinol-phosphate aminotransferase: MJO58_05060, MJO58_11980, cobC, MJO58_26625.

Further reactions:
* L-Arogenate => L-Phenylalanine. L-Arogenate <=> L-Phenylalanine + H2O + CO2 (R00691, EC 4.2.1.51). Catalysed by prephenate dehydratase: pheA.
* Indoleglycerol phosphate <=> Indole. Indoleglycerol phosphate <=> Indole + D-Glyceraldehyde 3-phosphate (R02340, EC 4.2.1.20). Catalysed by tryptophan synthase alpha chain: trpA; tryptophan synthase beta chain: trpB.
* Indole => L-Tryptophan. L-Serine + Indole <=> L-Tryptophan + H2O (R00674, EC 4.2.1.20). Catalysed by tryptophan synthase alpha chain: trpA; tryptophan synthase beta chain: trpB.

Name of this pathway: Phenylalanine, tyrosine and tryptophan biosynthesis - Mycobacterium lentiflavum
KEGG pathway mlw00400
Class: Metabolism > Amino acid metabolism
